# Protein export - Skermanella mucosa
KEGG pathway smuc03060
Organism: Skermanella mucosa (Prokaryotes > Bacteria > Alphaproteobacteria > Skermanella)
Projected from a reference pathway through KEGG orthologs, so not all of it need apply to this organism.
Class: Genetic Information Processing > Folding, sorting and degradation

## Genes
  secY (JL100_006160): preprotein translocase subunit SecY [K03076]
  secE (JL100_020010): preprotein translocase subunit SecE [K03073]
  secG (JL100_012295): preprotein translocase subunit SecG [K03075]
  secD (JL100_016835): protein translocase subunit SecD [K03072]
  secF (JL100_016830): protein translocase subunit SecF [K03074]
  secD (JL100_014080): protein translocase subunit SecD [K12257]
  yajC (JL100_016840): preprotein translocase subunit YajC [K03210]
  yidC (JL100_023705): membrane protein insertase YidC [K03217]
  secA (JL100_003405): preprotein translocase subunit SecA [K03070; EC 7.4.2.8]
  secB (JL100_028855): protein-export chaperone SecB [K03071]
  ffh (JL100_020310): signal recognition particle protein [K03106; EC 3.6.5.4]
  ffs (JL100_024945): signal recognition particle sRNA small type [K01983]
  ftsY (JL100_008015): signal recognition particle-docking protein FtsY [K03110]
  tatA (JL100_009955): twin-arginine translocase TatA/TatE family subunit [K03116]
  tatA (JL100_016880): twin-arginine translocase TatA/TatE family subunit [K03116]
  tatB (JL100_016875): Sec-independent protein translocase protein TatB [K03117]
  tatC (JL100_016870): twin-arginine translocase subunit TatC [K03118]
  lepB (JL100_011625): signal peptidase I [K03100; EC 3.4.21.89]
  lspA (JL100_001015): signal peptidase II [K03101; EC 3.4.23.36]
  lspA (JL100_005745): signal peptidase II [K03101; EC 3.4.23.36]
  lspA (JL100_036400): signal peptidase II [K03101; EC 3.4.23.36]
